Cobalamin transport and metabolism - Caenibius sp. WL
KEGG pathway caen04980
Organism: Caenibius sp. WL (Prokaryotes > Bacteria > Alphaproteobacteria > Caenibius)
Derived from the reference map by orthology, which does not show that the pathway is active here.
Only part of this genome's gene assignments is listed here.
Class: Organismal Systems > Digestive system

[Interactions and regulation (reference wiring, genes placed by orthology)]
  K5X80_00325 [MMAB] activates Cob(II)alamin by binding.
  Cobamide coenzyme activates scpA.
  Cobamide coenzyme binds meaB.
  meaB binds scpA.

[Genes]
  K5X80_03165: homocysteine S-methyltransferase family protein [K00548; EC 2.1.1.13]
  metH (K5X80_03170): methionine synthase [K00548; EC 2.1.1.13]
  K5X80_00325: cob(I)yrinic acid a,c-diamide adenosyltransferase [K00798; EC 2.5.1.17]
  scpA (K5X80_11440): methylmalonyl-CoA mutase [K01847; EC 5.4.99.2]
  meaB (K5X80_06000): GTPase [K07588; EC 3.6.5.-]
